Target: CR1
Organism: Homo sapiens
Evidence: text mining, prediction, high-throughput screens or automatic expansion of pathway diagrams; not curated as such by hand
Identifier: P17927
Protein name: Complement receptor type 1

Text-mined or predicted regulation:
RUNX1 (Runt-related transcription factor 1) induces transcription of CR1 [ExTRI; PMID 10533284, 10597047, 12220513]
NR5A2 (Nuclear receptor subfamily 5 group A member 2) induces transcription of CR1 [ExTRI; PMID 23129342]
NR6A1 (Nuclear receptor subfamily 6 group A member 1) induces transcription of CR1 [ExTRI; PMID 23129342]
PAX5 (Paired box protein Pax-5) induces transcription of CR1 [GEREDB; PMID 15067064]
SP1 (Transcription factor Sp1) induces transcription of CR1 [ExTRI; PMID 11309664]
SP3 (Transcription factor Sp3) induces transcription of CR1 [ExTRI; PMID 11309664]
TCF3 (Transcription factor E2-alpha) induces transcription of CR1 [GEREDB; PMID 16428437]
ZNF699 (Zinc finger protein 699) induces transcription of CR1 [ExTRI; PMID 23129342]
Transcription factors without a cited paper, each regulates transcription of CR1: CEBPA, CTCF, FOS, FOXA1, GATA2, GATA3, HNF4A, STAT1 [PAZAR, DoRothEA confidence D]